FAD biosynthesis in Thermotoga neapolitana DSM 4359

Class: Cofactor biosynthesis. Proteins placed by automatic annotation (unreviewed entries).

Sub-pathway: FAD from FMN
Step 1 of 1: FAD synthase (EC 2.7.7.2); riboflavin kinase (EC 2.7.1.26). Genes: CTN_1718 (B9KAB1)
  FMN + ATP + H(+) = FAD + diphosphate [RHEA:17237]
  riboflavin + ATP = FMN + ADP + H(+) [RHEA:14357]
